FAD biosynthesis in Saltatorellus ferox

Class: Cofactor biosynthesis. Proteins placed by automatic annotation (unreviewed entries).

Sub-pathway: FAD from FMN
Step 1 of 1: FAD synthase (EC 2.7.7.2); riboflavin kinase (EC 2.7.1.26). Genes: ribF (Poly30_52400, A0A518F013)
  FMN + ATP + H(+) = FAD + diphosphate [RHEA:17237]
  riboflavin + ATP = FMN + ADP + H(+) [RHEA:14357]
